Organism: Homo sapiens

Components:
1. NPHP1 (Nephrocystin-1, UniProt O15259)
2. TRAIP (E3 ubiquitin-protein ligase TRAIP, UniProt Q9BWF2)

hu.MAP: huMAP3_14073.1
Evidence: machine learning method evidence used in automatic assertion (ECO:0008004)

Complex: Predicted complex NPHP1-TRAIP
Complex Portal accession: CPX-13183